# ABC transporters - Methylomicrobium lacus
KEGG pathway mlau02010
Organism: Methylomicrobium lacus (Prokaryotes > Bacteria > other Gammaproteobacteria > Methylomicrobium)
Projected from a reference pathway through KEGG orthologs, so not all of it need apply to this organism.
Only part of this genome's gene assignments is listed here.
Class: Environmental Information Processing > Membrane transport

The ATP-binding cassette (ABC) transporters form one of the largest known protein families, and are widespread in bacteria, archaea, and eukaryotes. They couple ATP hydrolysis to active transport of a wide variety of substrates such as ions, sugars, lipids, sterols, peptides, proteins, and drugs. The structure of a prokaryotic ABC transporter usually consists of three components; typically two integral membrane proteins each having six transmembrane segments, two peripheral proteins that bind and hydrolyze ATP, and a periplasmic (or lipoprotein) substrate-binding protein. Many of the genes for the three components form operons as in fact observed in many bacterial and archaeal genomes. On the other hand, in a typical eukaryotic ABC transporter, the membrane spanning protein and the ATP-binding protein are fused, forming a multi-domain protein with the membrane-spanning domain (MSD) and the nucleotide-binding domain (NBD).

Interactions and regulation (reference wiring, genes placed by orthology)
Key: -> activation, -| inhibition, => induced expression, =| repressed expression, --- binding, -+- dissociation, ..> indirect effect, -/- lost interaction, ... state change.
Sulfate/Thiosulfate is linked to cysT (relation type not given)
Orthophosphate is linked to pstA (relation type not given)
Nitrate/Nitrite/Cyanate is linked to ACEPPP_02950 [nrtA] (relation type not given)
Molybdate is linked to modA (relation type not given)
Lipopolysaccharide is linked to the complex of lptB + lptG + lptF (relation type not given)
Heme is linked to the complex of ccmA + ccmB (relation type not given)
Phospholipid is linked to ACEPPP_10370 [mlaC] (relation type not given)

Genes
modA (ACEPPP_03495): molybdate transport system substrate-binding protein [K02020]
pstA (ACEPPP_07250): phosphate transport system permease protein [K02038]
cysT (ACEPPP_12295): sulfate/thiosulfate transport system permease protein [K02046]
ccmA (ACEPPP_15335): heme exporter protein A [K02193; EC 7.6.2.5]
ccmB (ACEPPP_15340): heme exporter protein B [K02194]
ccmD (ACEPPP_15350): heme exporter protein D [K02196]
ACEPPP_15850: MacB family efflux pump subunit [K05685; EC 7.6.2.-]
lptB (ACEPPP_10910): lipopolysaccharide export system ATP-binding protein [K06861; EC 7.5.2.5]
lptF (ACEPPP_18615): lipopolysaccharide export system permease protein [K07091]
ACEPPP_10370: phospholipid-binding protein MlaC [K07323]
ftsX (ACEPPP_15820): cell division transport system permease protein [K09811]
ftsE (ACEPPP_15815): cell division transport system ATP-binding protein [K09812]
lptG (ACEPPP_18610): lipopolysaccharide export system permease protein [K11720]
ACEPPP_02950: CmpA/NrtA family ABC transporter substrate-binding protein [K15576]
ACEPPP_12300: sulfate ABC transporter substrate-binding protein [K23163]
